D-alanine biosynthesis in Cohaesibacter celericrescens

Class: Amino-acid biosynthesis. Proteins placed by automatic annotation (unreviewed entries).

Sub-pathway: D-alanine from L-alanine
Step 1 of 1: alanine racemase (EC 5.1.1.1). Genes: alr (C0081_08570, A0A2N5XTC4)
  L-alanine = D-alanine [RHEA:20249]
